Organism: Microbacterium hatanonis. Proteins placed by automatic annotation (unreviewed entries).

Sub-pathway: N(2)-acetyl-L-ornithine from L-glutamate
Step 1 of 4: amino-acid N-acetyltransferase (EC 2.3.1.1); glutamate N-acetyltransferase (EC 2.3.1.35). Genes: argJ (FVP77_03875, A0A5C8I1F7)
  L-glutamate + acetyl-CoA = N-acetyl-L-glutamate + CoA + H(+) [RHEA:24292]
  N(2)-acetyl-L-ornithine + L-glutamate = N-acetyl-L-glutamate + L-ornithine [RHEA:15349]
Step 2 of 4: acetylglutamate kinase (EC 2.7.2.8). Genes: argB (FVP77_03880, A0A5C8I0X6)
  N-acetyl-L-glutamate + ATP = N-acetyl-L-glutamyl 5-phosphate + ADP [RHEA:14629]
Step 3 of 4: N-acetyl-gamma-glutamyl-phosphate reductase (EC 1.2.1.38). Genes: argC (FVP77_03870, A0A5C8I3T5)
  N-acetyl-L-glutamate 5-semialdehyde + phosphate + NADP(+) = N-acetyl-L-glutamyl 5-phosphate + NADPH + H(+) [RHEA:21588]
Step 4 of 4: acetylornithine transaminase (EC 2.6.1.11). Genes: argD (FVP77_03885, A0A5C8I0G5)
  N(2)-acetyl-L-ornithine + 2-oxoglutarate = N-acetyl-L-glutamate 5-semialdehyde + L-glutamate [RHEA:18049]

Sub-pathway: carbamoyl phosphate from bicarbonate
Step 1 of 1: carbamoyl-phosphate synthase (glutamine-hydrolyzing) (EC 6.3.5.5). Genes: carA (FVP77_06030, A0A5C8I3U2)
  hydrogencarbonate + L-glutamine + 2 ATP + H2O = carbamoyl phosphate + L-glutamate + 2 ADP + phosphate + 2 H(+) [RHEA:18633]
  L-glutamine + H2O = L-glutamate + NH4(+) [RHEA:15889]
Step 1 of 1: carbamoyl-phosphate synthase (glutamine-hydrolyzing) (EC 6.3.5.5); carbamoyl-phosphate synthase (ammonia) (EC 6.3.4.16). Genes: carB (FVP77_06025, A0A5C8I1N1)
  hydrogencarbonate + L-glutamine + 2 ATP + H2O = carbamoyl phosphate + L-glutamate + 2 ADP + phosphate + 2 H(+) [RHEA:18633]
  hydrogencarbonate + NH4(+) + 2 ATP = carbamoyl phosphate + 2 ADP + phosphate + 2 H(+) [RHEA:18029]

Sub-pathway: L-arginine from L-ornithine and carbamoyl phosphate
Step 2 of 3: argininosuccinate synthase (EC 6.3.4.5). Genes: argG (FVP77_11485, A0A5C8HUH1)
  L-citrulline + L-aspartate + ATP = 2-(N(omega)-L-arginino)succinate + AMP + diphosphate + H(+) [RHEA:10932]
Step 3 of 3: argininosuccinate lyase (EC 4.3.2.1). Genes: argH (FVP77_03900, A0A5C8I3E8)
  2-(N(omega)-L-arginino)succinate = fumarate + L-arginine [RHEA:24020]

Pathway: L-arginine biosynthesis (amino-acid biosynthesis) in Microbacterium hatanonis.
